# Thiamine metabolism - Vitreoscilla sp. C1
KEGG pathway vit00730
Organism: Vitreoscilla sp. C1 (Prokaryotes > Bacteria > Betaproteobacteria > Vitreoscilla)
Derived from the reference map by orthology, which does not show that the pathway is active here.
Class: Metabolism > Metabolism of cofactors and vitamins

## Thiamine salvage pathway, HMP/HET => TMP (module M00899, complete in this genome)
1. 5-(2-Hydroxyethyl)-4-methylthiazole => 4-Methyl-5-(2-phosphooxyethyl)thiazole. ATP + 5-(2-Hydroxyethyl)-4-methylthiazole <=> ADP + 4-Methyl-5-(2-phosphooxyethyl)thiazole (R04448, EC 2.7.1.50). Catalysed by hydroxyethylthiazole kinase: ADP71_05080.
2. New starting compound: 4-Amino-5-hydroxymethyl-2-methylpyrimidine => 4-Amino-2-methyl-5-(phosphooxymethyl)pyrimidine. ATP + 4-Amino-5-hydroxymethyl-2-methylpyrimidine <=> ADP + 4-Amino-2-methyl-5-(phosphooxymethyl)pyrimidine (R03471, EC 2.7.1.49). Catalysed by hydroxymethylpyrimidine/phosphomethylpyrimidine kinase: ADP71_05090.
3. 4-Amino-2-methyl-5-(phosphooxymethyl)pyrimidine => 4-Amino-5-hydroxymethyl-2-methylpyrimidine diphosphate. ATP + 4-Amino-2-methyl-5-(phosphooxymethyl)pyrimidine <=> ADP + 4-Amino-5-hydroxymethyl-2-methylpyrimidine diphosphate (R04509, EC 2.7.4.7). Catalysed by hydroxymethylpyrimidine/phosphomethylpyrimidine kinase: ADP71_05090.
4. 4-Amino-5-hydroxymethyl-2-methylpyrimidine diphosphate + 4-Methyl-5-(2-phosphooxyethyl)thiazole => Thiamin monophosphate. 4-Amino-5-hydroxymethyl-2-methylpyrimidine diphosphate + 4-Methyl-5-(2-phosphooxyethyl)thiazole <=> Diphosphate + Thiamin monophosphate (R03223, EC 2.5.1.3). Catalysed by thiamine-phosphate pyrophosphorylase: ADP71_05100.

## Thiamine biosynthesis, archaea, AIR (+ NAD+) => TMP/TPP (module M00896, partly present)
1. Glycine + NAD+ => ADP-5-ethyl-4-methylthiazole-2-carboxylate. Reaction R12026. No gene is listed for this step.
2. ADP-5-ethyl-4-methylthiazole-2-carboxylate => 2-(2-Carboxy-4-methylthiazol-5-yl)ethyl phosphate. Reaction R10711. No gene is listed for this step.
3. New starting compound: Aminoimidazole ribotide => 4-Amino-2-methyl-5-(phosphooxymethyl)pyrimidine. Reaction R03472. No gene is listed for this step.
4. 4-Amino-2-methyl-5-(phosphooxymethyl)pyrimidine => 4-Amino-5-hydroxymethyl-2-methylpyrimidine diphosphate. Reaction R04509 (ADP71_05090), as in step 3 of module M00899.
5. 4-Amino-5-hydroxymethyl-2-methylpyrimidine diphosphate + 2-(2-Carboxy-4-methylthiazol-5-yl)ethyl phosphate => Thiamin monophosphate. 4-Amino-5-hydroxymethyl-2-methylpyrimidine diphosphate + 2-(2-Carboxy-4-methylthiazol-5-yl)ethyl phosphate <=> Thiamin monophosphate + Diphosphate + CO2 (R10712, EC 2.5.1.3). Catalysed by thiamine-phosphate pyrophosphorylase: ADP71_05100.
6. Thiamin monophosphate => Thiamin diphosphate. ATP + Thiamin monophosphate <=> ADP + Thiamin diphosphate (R00617, EC 2.7.4.16). Catalysed by thiamine-monophosphate kinase: ADP71_10440.

## Further reactions
* Thiamin monophosphate => Thiamine. Thiamin monophosphate + H2O <=> Thiamine + Orthophosphate (R02135, EC 3.1.3.100). Catalysed by ribosome biogenesis GTPase / thiamine phosphate phosphatase: ADP71_04810.
* Thiamin diphosphate => Thiamin monophosphate. Thiamin diphosphate + H2O <=> Thiamin monophosphate + Orthophosphate (R00615, EC 3.6.1.-). Catalysed by ribosome biogenesis GTPase / thiamine phosphate phosphatase: ADP71_04810.
* Thiamin diphosphate => Thiamin triphosphate. Thiamin diphosphate + ADP <=> Thiamin triphosphate + AMP (R11319, EC 2.7.4.3). Catalysed by adenylate kinase: ADP71_13880.
* Thiamine => 4-Amino-5-hydroxymethyl-2-methylpyrimidine + 5-(2-Hydroxyethyl)-4-methylthiazole. Thiamine + H2O <=> 4-Amino-5-hydroxymethyl-2-methylpyrimidine + 5-(2-Hydroxyethyl)-4-methylthiazole + H+ (R02133, EC 3.5.99.2). Catalysed by thiaminase (transcriptional activator TenA): ADP71_07770.
* 4-Amino-5-aminomethyl-2-methylpyrimidine => 4-Amino-5-hydroxymethyl-2-methylpyrimidine. 4-Amino-5-aminomethyl-2-methylpyrimidine + H2O <=> 4-Amino-5-hydroxymethyl-2-methylpyrimidine + Ammonia (R09993, EC 3.5.99.2). Catalysed by thiaminase (transcriptional activator TenA): ADP71_07770.
* D-Glyceraldehyde 3-phosphate + Pyruvate => 1-Deoxy-D-xylulose 5-phosphate. Pyruvate + D-Glyceraldehyde 3-phosphate <=> 1-Deoxy-D-xylulose 5-phosphate + CO2 (R05636, EC 2.2.1.7). Catalysed by 1-deoxy-D-xylulose-5-phosphate synthase: ADP71_32680.
* [Enzyme]-cysteine + L-Cysteine => [Enzyme]-S-sulfanylcysteine. [Enzyme]-cysteine + L-Cysteine <=> [Enzyme]-S-sulfanylcysteine + L-Alanine (R07460, EC 2.8.1.7). Catalysed by cysteine desulfurase: ADP71_05960.

## Modules complete in this genome
* Thiamine salvage pathway, HMP/HET => TMP (M00899)
